# Virion - Hepatitis viruses - Enhydra lutris kenyoni (northern sea otter)
KEGG pathway elk03272
Organism: Enhydra lutris kenyoni (northern sea otter) (Eukaryotes > Animals > Mammals > Carnivora)
Derived from the reference map by orthology, which does not show that the pathway is active here.
Class: Genetic Information Processing > Information processing in viruses

Genes:
- 111142158: dipeptidyl peptidase 4 [K01278; EC 3.4.14.5]
- 111157042: epidermal growth factor receptor isoform X1 [K04361; EC 2.7.10.1]
- 111142578: claudin-5 [K06087]
- 111143502: claudin-19 [K06087]
- 111144622: claudin-22-like [K06087]
- 111144623: putative claudin-24 [K06087]
- 111144642: claudin-23 [K06087]
- 111145574: claudin-15 isoform X1 [K06087]
- 111145911: claudin-4 [K06087]
- 111146188: claudin-3 [K06087]
- 111147025: claudin-10 isoform X1 [K06087]
- 111147062: LOW QUALITY PROTEIN: claudin-16 [K06087]
- CLDN12 (111147329): claudin-12 [K06087]
- 111150697: claudin-1 isoform X1 [K06087]
- 111151865: claudin-11 [K06087]
- CLDN25 (111154012): putative claudin-25 [K06087]
- 111155137: claudin-18 isoform X1 [K06087]
- 111155806: claudin-8 [K06087]
- 111155821: claudin-14 [K06087]
- 111155829: claudin-17 [K06087]
- 111156182: claudin-6 [K06087]
- 111156184: LOW QUALITY PROTEIN: claudin-9 [K06087]
- 111157088: claudin-34 [K06087]
- 111158680: claudin-20 [K06087]
- 111161122: claudin-7 isoform X1 [K06087]
- 111161308: claudin-2 [K06087]
- 111155304: occludin [K06088]
- 111154824: basement membrane-specific heparan sulfate proteoglycan core protein [K06255]
- 111159754: CD9 antigen [K06460]
- 111160150: CD63 antigen [K06497]
- 111149456: CD81 antigen [K06508]
- 111146989: lysosome-associated membrane glycoprotein 1 isoform X1 [K06528]
- 111157273: lysosome-associated membrane glycoprotein 2 isoform X1 [K06528]
- 111148056: epithelial cell adhesion molecule [K06737]
- 111149821: tumor susceptibility gene 101 protein isoform X1 [K12183]
- 111140661: charged multivesicular body protein 4a [K12194]
- 111141848: charged multivesicular body protein 4b [K12194]
- 111152778: vacuolar protein sorting-associated protein 4A isoform X1 [K12196]
- 111154260: vacuolar protein sorting-associated protein 4B [K12196]
- 111142443: charged multivesicular body protein 1b [K12197]
- 111152949: charged multivesicular body protein 1a isoform X1 [K12197]
- PDCD6IP (111159033): programmed cell death 6-interacting protein isoform X1 [K12200]
- 111162438: low-density lipoprotein receptor [K12473]
- 111156379: scavenger receptor class B member 1 isoform X1 [K13885]
- SLC10A1 (111148671): sodium\/bile acid cotransporter [K14341]
- 111156777: charged multivesicular body protein 7 [K15053]
- IST1 (111152987): vacuolar protein sorting-associated protein IST1 [K19476]
- 111148105: trans-Golgi network integral membrane protein [K27870]
